Organism: Danaus chrysippus. Proteins placed by automatic annotation (unreviewed entries).

Member: cholesterol 7-desaturase (EC 1.14.19.21). Genes: DCHRY22_LOCUS12445 (A0A8J2W8Z9)
  cholesterol + NADPH + O2 + H(+) = 7-dehydrocholesterol + NADP(+) + 2 H2O [RHEA:45024]
  cholesterol + NADH + O2 + H(+) = 7-dehydrocholesterol + NAD(+) + 2 H2O [RHEA:51644]

Pathway: dafachronic acid biosynthesis (steroid hormone biosynthesis) in Danaus chrysippus.
